Gut microbiome atlas model msp_0980: Lipopolysaccharide biosynthesis
Organism: unclassified Prevotella (metagenomic species pangenome msp_0980)
13 reactions.
The model file names no subsystems; reactions are grouped by the subsystem or pathway that their identifiers have in BiGG, VMH, KEGG or MetaCyc, so a group may be only a fragment of its pathway.

1. 2-Dehydro-3-deoxy-D-octonate-8-phosphate (rxn02331), EC 2.5.1.55, 4.1.2.16
   H2O + Phosphoenolpyruvate + D-Arabinose5-phosphate => Phosphate + H+ + 3-Deoxy-D-manno-octulosonate8-phosphate  (cytosol)

2. 3-Deoxy-D-manno-octulosonate-8-phosphate 8-phosphohydrolase (rxn02404), EC 3.1.3.45
   H2O + 3-Deoxy-D-manno-octulosonate8-phosphate => Phosphate + H+ + KDO  (cytosol)

3. CTP:3-deoxy-D-manno-octulosonate cytidylyltransferase (rxn02405), EC 2.7.7.38
   CTP + KDO => PPi + CMP-KDO  (cytosol)

4. 3-deoxy-D-manno-octulosonic acid transferase (rxn03182), EC 2.-.-.-
   CMP-KDO + Lipid IV(A) <=> CMP + KDO-lipid IV(A)  (cytosol)

5. 3-deoxy-D-manno-octulosonic acid transferase (rxn03439), EC 2.-.-.-
   CMP-KDO + KDO-lipid IV(A) <=> CMP + kdo2-lipid iva  (cytosol)

6. D-glycero-D-manno-hepose 1-phosphate adenyltransferase (rxn03916), EC 2.7.-.-, 2.7.7.-
   ATP + D-Glycero-D-manno-heptose1-phosphate <=> PPi + ADP-D-glycero-D-manno-heptose  (cytosol)

7. D-glycero-D-manno-heptose 7-phosphate kinase (rxn03918), EC 2.7.-.-, 2.7.1.-
   ATP + D-Glycero-D-manno-heptose7-phosphate => ADP + D-Glycero-D-manno-heptose1-7-bisphosphate  (cytosol)

8. (R)-3-Hydroxytetradecanoly-[acyl-carrier-protein]:UDP-N-acetyl- (rxn06729), EC 2.3.1.129
   UDP-N-acetylglucosamine + HMA => UDP-3-O-(beta-hydroxymyristoyl)-N-acetylglucosamine + ACP  (cytosol)

9. UDP-3-O-acetylglucosamine deacetylase (rxn03146), EC 3.5.1.-
   H2O + UDP-3-O-(beta-hydroxymyristoyl)-N-acetylglucosamine => Acetate + UDP-3-O-(beta-hydroxymyristoyl)-D-glucosamine  (cytosol)

10. UDP-3-O-(3-hydroxymyristoyl)glucosamine acyltransferase (rxn06723), EC 2.3.1.-
   UDP-3-O-(beta-hydroxymyristoyl)-D-glucosamine + HMA => H+ + UDP-2,3-bis(3-hydroxytetradecanoyl)glucosamine + ACP  (cytosol)

11. UDP-2,3-bis(3-hydroxytetradecanoyl)glucosamine diphosphatase (rxn03130), EC 3.6.1.-
   H2O + UDP-2,3-bis(3-hydroxytetradecanoyl)glucosamine => UMP + Lipid X  (cytosol)

12. UDP-2,3-bis(3-hydroxytetradecanoyl)-beta-D-glucosamine:2,3-bis-(3- (rxn03159), EC 2.4.1.182
   UDP-2,3-bis(3-hydroxytetradecanoyl)glucosamine + Lipid X <=> UDP + Lipid A disaccharide  (cytosol)

13. ATP:2,3,2',3'-tetrakis(3-hydroxytetradecanoyl)-D-glucosaminyl-beta- (rxn03181), EC 2.7.1.130
   ATP + Lipid A disaccharide => ADP + Lipid IV(A)  (cytosol)